MapMan bin: External stimuli response > drought
Species: Prasinoderma coloniale
Database: MapMan bin assignment (PLAZA 5.0)
Identifier: 26.5
Parent bin: External stimuli response
Child terms with annotated genes: External stimuli response > drought > stomatal closure signalling (1)

External stimuli response > drought > stomatal closure signalling (1):
PRCOL_00000397
